Protein modification > lipidation > Cys-linked S-acylation > group-B protein S-acyltransferase activities
Lotus japonicus, MapMan bin assignment (MapMan store resource 543)

Identifier: 18.3.3.2
Parent bin: Protein modification > lipidation > Cys-linked S-acylation
Child terms with annotated genes: Protein modification > lipidation > Cys-linked S-acylation > group-B protein S-acyltransferase activities > protein S-acyltransferase (PAT11) (1); Protein modification > lipidation > Cys-linked S-acylation > group-B protein S-acyltransferase activities > protein S-acyltransferase (PAT12-14) (3); Protein modification > lipidation > Cys-linked S-acylation > group-B protein S-acyltransferase activities > protein S-acyltransferase (PAT15/16) (2)

Protein modification > lipidation > Cys-linked S-acylation > group-B protein S-acyltransferase activities > protein S-acyltransferase (PAT11) (1):
- lotjagi2g1v0018200

Protein modification > lipidation > Cys-linked S-acylation > group-B protein S-acyltransferase activities > protein S-acyltransferase (PAT12-14) (3):
lotjagi1g1v0795900, lotjagi4g1v0213600, lotjagi3g1v0433500

Protein modification > lipidation > Cys-linked S-acylation > group-B protein S-acyltransferase activities > protein S-acyltransferase (PAT15/16) (2):
- lotjagi3g1v0226800
- lotjagi5g1v0271400
